A KEGG organism pathway
Organism: Colossoma macropomum (tambaqui) (Eukaryotes > Animals > Fishes > Characiformes)
Projected from a reference pathway through KEGG orthologs, so not all of it need apply to this organism.

Reaction sequence 1:
Step 1: Acetyl-CoA <=> Acetoacetyl-CoA. 2 Acetyl-CoA <=> CoA + Acetoacetyl-CoA (R00238, EC 2.3.1.9). Catalysed by acetyl-CoA C-acetyltransferase: acat1 (118824562), acat2 (118815613).
Step 2: Acetoacetyl-CoA + Acetyl-CoA => (S)-3-Hydroxy-3-methylglutaryl-CoA. (S)-3-Hydroxy-3-methylglutaryl-CoA + CoA <=> Acetyl-CoA + H2O + Acetoacetyl-CoA (R01978, EC 2.3.3.10). Catalysed by hydroxymethylglutaryl-CoA synthase: hmgcs1 (118824293).
Step 3: (S)-3-Hydroxy-3-methylglutaryl-CoA => (R)-Mevalonate. (R)-Mevalonate + CoA + 2 NADP+ <=> (S)-3-Hydroxy-3-methylglutaryl-CoA + 2 NADPH + 2 H+ (R02082, EC 1.1.1.34). Catalysed by hydroxymethylglutaryl-CoA reductase (NADPH): hmgcrb (118819954), hmgcra (118827647).
Step 4: (R)-Mevalonate => (R)-5-Phosphomevalonate. ATP + (R)-Mevalonate <=> ADP + (R)-5-Phosphomevalonate (R02245, EC 2.7.1.36). Catalysed by mevalonate kinase: mvk (118827782).
Step 5: (R)-5-Phosphomevalonate => (R)-5-Diphosphomevalonate. ATP + (R)-5-Phosphomevalonate <=> ADP + (R)-5-Diphosphomevalonate (R03245, EC 2.7.4.2). Catalysed by phosphomevalonate kinase: pmvk (118797341).
Step 6: (R)-5-Diphosphomevalonate => Isopentenyl diphosphate. ATP + (R)-5-Diphosphomevalonate <=> ADP + Orthophosphate + Isopentenyl diphosphate + CO2 (R01121, EC 4.1.1.33). Catalysed by diphosphomevalonate decarboxylase: mvda (118817983).
Step 7: Isopentenyl diphosphate <=> Dimethylallyl diphosphate (R01123, EC 5.3.3.2). Catalysed by isopentenyl-diphosphate Delta-isomerase: idi1 (118815907).

Reaction sequence 2:
Step 1: Dimethylallyl diphosphate + Isopentenyl diphosphate => Geranyl diphosphate. Dimethylallyl diphosphate + Isopentenyl diphosphate <=> Diphosphate + Geranyl diphosphate (R01658, EC 2.5.1.1). Catalysed by farnesyl diphosphate synthase: fdps (118825289); geranylgeranyl diphosphate synthase, type III: ggps1 (118810730).
Step 2: Geranyl diphosphate + Isopentenyl diphosphate => trans,trans-Farnesyl diphosphate. Geranyl diphosphate + Isopentenyl diphosphate <=> Diphosphate + trans,trans-Farnesyl diphosphate (R02003, EC 2.5.1.10). Catalysed by farnesyl diphosphate synthase: fdps; geranylgeranyl diphosphate synthase, type III: ggps1.
Step 3: trans,trans-Farnesyl diphosphate + Isopentenyl diphosphate => Geranylgeranyl diphosphate. trans,trans-Farnesyl diphosphate + Isopentenyl diphosphate <=> Diphosphate + Geranylgeranyl diphosphate (R02061, EC 2.5.1.29). Catalysed by geranylgeranyl diphosphate synthase, type III: ggps1.

Further reactions:
  trans,trans-Farnesyl diphosphate => ditrans,polycis-Polyprenyl diphosphate. trans,trans-Farnesyl diphosphate + n Isopentenyl diphosphate <=> ditrans,polycis-Polyprenyl diphosphate + n Diphosphate (R05556, EC 2.5.1.87). Catalysed by ditrans,polycis-polyprenyl diphosphate synthase: dhdds (118799134); dehydrodolichyl diphosphate syntase complex subunit NUS1: nus1 (118815746).
  trans,trans-Farnesyl diphosphate => all-trans-Decaprenyl diphosphate. trans,trans-Farnesyl diphosphate + 7 Isopentenyl diphosphate <=> all-trans-Decaprenyl diphosphate + 7 Diphosphate (R09249, EC 2.5.1.91). Catalysed by decaprenyl-diphosphate synthase subunit 1: pdss1 (118815722); decaprenyl-diphosphate synthase subunit 2: pdss2 (118811013).
  trans,trans-Farnesyl diphosphate => S-Farnesyl protein. trans,trans-Farnesyl diphosphate + Protein-cysteine <=> S-Farnesyl protein + Diphosphate (R09844, EC 2.5.1.58). Catalysed by protein farnesyltransferase subunit beta: fntb (118815692); protein farnesyltransferase/geranylgeranyltransferase type-1 subunit alpha: fnta (118806932).
  S-Farnesyl protein => Protein C-terminal S-farnesyl-L-cysteine. S-Farnesyl protein + H2O <=> Protein C-terminal S-farnesyl-L-cysteine + Peptide (R09845, EC 3.4.24.84). Catalysed by STE24 endopeptidase: zmpste24 (118823749); intramembrane prenyl-peptidase: 118820036, rce1a (118826403).
  Protein C-terminal S-farnesyl-L-cysteine => Protein C-terminal S-farnesyl-L-cysteine methyl ester. S-Adenosyl-L-methionine + Protein C-terminal S-farnesyl-L-cysteine <=> S-Adenosyl-L-homocysteine + Protein C-terminal S-farnesyl-L-cysteine methyl ester (R04496, EC 2.1.1.100). Catalysed by protein-S-isoprenylcysteine O-methyltransferase: icmt (118822634).
  Farnesylcysteine => 2-trans,6-trans-Farnesal. Farnesylcysteine + Oxygen + H2O <=> 2-trans,6-trans-Farnesal + L-Cysteine + Hydrogen peroxide (R09562, EC 1.8.3.5, 1.8.3.6). Catalysed by prenylcysteine oxidase / farnesylcysteine lyase: 118824512, 118824583, 118825081.

Compounds on the reference map, across all species:
Pyruvate; Acetyl-CoA; D-Glyceraldehyde 3-phosphate; Isopentenyl diphosphate; Dimethylallyl diphosphate; Acetoacetyl-CoA; Geranyl diphosphate; Geranylgeranyl diphosphate; (S)-3-Hydroxy-3-methylglutaryl-CoA; (R)-Mevalonate; trans,trans-Farnesyl diphosphate; (R)-5-Phosphomevalonate; (2E,6E)-Farnesol; (R)-5-Diphosphomevalonate; all-trans-Hexaprenyl diphosphate; cis-1,4-Polyisoprene; 2-trans,6-trans-Farnesal; all-trans-Nonaprenyl diphosphate; all-trans-Octaprenyl diphosphate; all-trans-Heptaprenyl diphosphate; Protein C-terminal S-farnesyl-L-cysteine; di-trans,poly-cis-Undecaprenyl diphosphate; Protein C-terminal S-farnesyl-L-cysteine methyl ester; Phytyl diphosphate; ditrans,polycis-Polyprenyl diphosphate; Polyprenol; 2-C-Methyl-D-erythritol 4-phosphate; 4-(Cytidine 5'-diphospho)-2-C-methyl-D-erythritol; 2-Phospho-4-(cytidine 5'-diphospho)-2-C-methyl-D-erythritol; 1-Deoxy-D-xylulose 5-phosphate; 2-C-Methyl-D-erythritol 2,4-cyclodiphosphate; 1-Hydroxy-2-methyl-2-butenyl 4-diphosphate; Isoprene; 2-cis,6-trans-Farnesyl diphosphate; all-trans-Decaprenyl diphosphate; trans,octacis-Decaprenyl diphosphate; Farnesylcysteine; 2-cis,6-cis-Farnesyl diphosphate; tritrans,heptacis-Undecaprenyl diphosphate; trans,polycis-Polyprenyl diphosphate; S-Farnesyl protein; trans,trans-Farnesyl phosphate; Isopentenyl phosphate; (R)-Mevalonate 3-phosphate; (R)-Mevalonate 3,5-bisphosphate; trans-Anhydromevalonate 5-phosphate

The pathway described above: Terpenoid backbone biosynthesis - Colossoma macropomum (tambaqui)
KEGG pathway cmao00900
Class: Metabolism > Metabolism of terpenoids and polyketides

Terpenoids, also known as isoprenoids, are a large class of natural products consisting of isoprene (C5) units. There are two biosynthetic pathways, the mevalonate pathway and the non-mevalonate pathway or the MEP/DOXP pathway, for the terpenoid building blocks: isopentenyl diphosphate (IPP) and dimethylallyl diphosphate (DMAPP). The action of prenyltransferases then generates higher-order building blocks: geranyl diphosphate (GPP), farsenyl diphosphate (FPP), and geranylgeranyl diphosphate (GGPP), which are the precursors of monoterpenoids (C10), sesquiterpenoids (C15), and diterpenoids (C20), respectively. Condensation of these building blocks gives rise to the precursors of sterols (C30) and carotenoids (C40). The MEP/DOXP pathway is absent in higher animals and fungi, but in green plants the MEP/DOXP and mevalonate pathways co-exist in separate cellular compartments. The MEP/DOXP pathway, operating in the plastids, is responsible for the formation of essential oil monoterpenes and linalyl acetate, some sesquiterpenes, diterpenes, and carotenoids and phytol. The mevalonate pathway, operating in the cytosol, gives rise to triterpenes, sterols, and most sesquiterpenes.

Modules complete in this genome:
  C10-C20 isoprenoid biosynthesis, non-plant eukaryotes (M00367)
  C5 isoprenoid biosynthesis, mevalonate pathway (M00095)

Related pathways:
  Glycolysis / Gluconeogenesis; Steroid biosynthesis; Ubiquinone and other terpenoid-quinone biosynthesis; Cysteine and methionine metabolism; N-Glycan biosynthesis
